Solute transport > carrier-mediated transport > APC superfamily > APC family > amino acid transporter (LAT)
Lactuca sativa, MapMan bin assignment (PLAZA 5.0)

Identifier: 24.2.3.5.1
Parent bin: Solute transport > carrier-mediated transport > APC superfamily > APC family

Genes assigned to this bin (9):
- Lsat_1_v5_gn_2_16880
- Lsat_1_v5_gn_3_23181
- Lsat_1_v5_gn_4_24880
- Lsat_1_v5_gn_5_143240
- Lsat_1_v5_gn_6_52101
- Lsat_1_v5_gn_6_52121
- Lsat_1_v5_gn_9_100920
- Lsat_1_v5_gn_9_111560
- Lsat_1_v5_gn_9_49820
